# Nucleotide excision repair - Schleiferilactobacillus harbinensis
KEGG pathway lhb03420
Organism: Schleiferilactobacillus harbinensis (Prokaryotes > Bacteria > Bacilli > Schleiferilactobacillus)
Genes are placed on KEGG's reference pathway by orthology. The organism may not use every step.
Class: Genetic Information Processing > Replication and repair

[Genes]
- mfd (D1010_03825): transcription-repair coupling factor [K03723; EC 5.6.2.4]
- D1010_03005: ATP-binding cassette domain-containing protein [K03701]
- uvrA (D1010_05265): excinuclease ABC subunit UvrA [K03701]
- uvrB (D1010_05260): excinuclease ABC subunit UvrB [K03702]
- pcrA (D1010_11730): DNA helicase PcrA [K03657; EC 5.6.2.4]
- ligA (D1010_11725): NAD-dependent DNA ligase LigA [K01972; EC 6.5.1.2]
- D1010_02850: ATP-dependent DNA helicase [K10844; EC 5.6.2.3]
